Organism: Daucus carota
Source: MapMan bin assignment (PLAZA 5.0)

Genes assigned to this bin (1):
- DCAR_003035

MapMan bin: Protein biosynthesis > ribosome biogenesis > large ribosomal subunit (LSU) > LSU proteome > component RPP3
Identifier: 17.1.2.1.48
Parent bin: Protein biosynthesis > ribosome biogenesis > large ribosomal subunit (LSU) > LSU proteome
